Phenylalanine metabolism in Ruminococcus champanellensis 18P13
Subsystem of AGORA2 Ruminococcus champanellensis 18P13, a genome-scale metabolic model of Ruminococcus champanellensis 18P13, version 2.01. It holds 11 reactions and 13 genes.

reaction | equation | compartment | EC | gene rule | PMID
DDPA: 3-deoxy-D-arabino-heptulosonate 7-phosphate synthetase | D-Erythrose 4-phosphate + H2O + Phosphoenolpyruvate => 2-Dehydro-3-deoxy-D-arabino-heptonate 7-phosphate + phosphate | cytosol | 4.1.2.15 | 213810.4.peg.1448 | -
DHQS: 3-dehydroquinate synthase | 2-Dehydro-3-deoxy-D-arabino-heptonate 7-phosphate => 3-Dehydroquinate + phosphate | cytosol | 4.2.3.4 | 213810.4.peg.1447 | -
DHQTi: 3-dehydroquinate dehydratase, irreversible | 3-Dehydroquinate => 3-Dehydroshikimate + H2O | cytosol | 4.2.1.10 | 213810.4.peg.1203 | -
SHK3Dr: shikimate dehydrogenase | 3-Dehydroshikimate + H+ + NADPH <=> NADP+ + Shikimate | cytosol | 1.1.1.25 | 213810.4.peg.2252 | -
SHKK: shikimate kinase | ATP + Shikimate => ADP + H+ + Shikimate 5-phosphate | cytosol | 2.7.1.71 | 213810.4.1308_1.peg or 213810.4.2253_10_1.peg | -
PSCVT: 3-phosphoshikimate 1-carboxyvinyltransferase | Phosphoenolpyruvate + Shikimate 5-phosphate <=> 5-O-(1-Carboxyvinyl)-3-phosphoshikimate + phosphate | cytosol | 2.5.1.19 | 213810.4.1446.peg | -
CHORS: chorismate synthase | 5-O-(1-Carboxyvinyl)-3-phosphoshikimate => chorismate + phosphate | cytosol | 4.2.3.5 | 213810.4.1445_9.peg | -
CHORM: chorismate mutase | chorismate => Prephenate | cytosol | 5.4.99.5 | 213810.4.2253_10_1.peg | -
LARGNAT: L-arogenate:2-oxoglutarate aminotransferase | L-Arogenate + Oxaloacetate <=> L-aspartate + Prephenate | cytosol | 2.6.1.57 | 213810.4.1039_21.peg or 213810.4.1869_20.peg or 213810.4.523_16_21.peg or 213810.4.523_16_21.peg or 213810.4.909_21.peg | -
PPNDH: prephenate dehydratase | H+ + Prephenate => CO2 + H2O + keto-phenylpyruvate | cytosol | 4.2.1.51 | 213810.4.1222_13.peg | -
PHETA1: Phenylalanine Transaminase | 2-Oxoglutarate + L-phenylalanine <=> L-glutamate + keto-phenylpyruvate | cytosol | 2.6.1.1, 2.6.1.42, 2.6.1.5, 2.6.1.57, 2.6.1.58, 2.6.1.9 | 213810.4.1039_21.peg or 213810.4.1869_20.peg or 213810.4.523_16_21.peg or 213810.4.523_16_21.peg or 213810.4.909_21.peg | -